Organism: Fusarium vanettenii 77-13-4. Proteins placed by automatic annotation (unreviewed entries).

Sub-pathway: L-alpha-aminoadipate from 2-oxoglutarate
Step 1 of 5: homocitrate synthase (EC 2.3.3.14). Genes: NECHADRAFT_90471 (C7YJ23)
  acetyl-CoA + 2-oxoglutarate + H2O = (2R)-homocitrate + CoA + H(+) [RHEA:12929]
Step 3 of 5: homoaconitate hydratase (EC 4.2.1.36). Genes: NECHADRAFT_103327 (C7Z6F8), NECHADRAFT_78315 (C7ZFG6)
  (2R,3S)-homoisocitrate = cis-homoaconitate + H2O [RHEA:15485]

Sub-pathway: L-lysine from L-alpha-aminoadipate (fungal route)
Step 1 of 3: L-2-aminoadipate reductase (EC 1.2.1.95); L-aminoadipate-semialdehyde dehydrogenase (EC 1.2.1.31). Genes: NhLYS2 (NECHADRAFT_76435, C7Z7H8)
  (S)-2-amino-6-oxohexanoate + AMP + diphosphate + NADP(+) = L-2-aminoadipate + NADPH + ATP + H(+) [RHEA:46936]
  (S)-2-amino-6-oxohexanoate + NAD(+) + H2O = L-2-aminoadipate + NADH + 2 H(+) [RHEA:12308]
  (S)-2-amino-6-oxohexanoate + NADP(+) + H2O = L-2-aminoadipate + NADPH + 2 H(+) [RHEA:12304]
Step 3 of 3: saccharopine dehydrogenase (NAD(+), L-lysine-forming) (EC 1.5.1.7). Genes: NECHADRAFT_93245 (C7Z0M9)
  L-saccharopine + NAD(+) + H2O = L-lysine + 2-oxoglutarate + NADH + H(+) [RHEA:12440]

Pathway: L-lysine biosynthesis via AAA pathway (amino-acid biosynthesis) in Fusarium vanettenii 77-13-4.
